Cellular respiration > oxidative phosphorylation > NADH dehydrogenase complex > proton translocation (module P) > ND5/NQO12 component
Cyanidioschyzon merolae, MapMan bin assignment (Mercator4 X4, Ensembl Plants 39)

Identifier: 2.4.1.3.6
Parent bin: Cellular respiration > oxidative phosphorylation > NADH dehydrogenase complex > proton translocation (module P)

Genes assigned to this bin (1):
- nad5
